# Glycerolipid metabolism - Prevotella jejuni
KEGG pathway pje00561
Organism: Prevotella jejuni (Prokaryotes > Bacteria > Bacteroidota > Prevotella)
The steps and any description are KEGG's general ones. This genome's genes are matched to them by orthology.
Class: Metabolism > Lipid metabolism

Reactions:
* 1-Acyl-sn-glycerol 3-phosphate => Phosphatidate. Phosphatidate + CoA <=> 1-Acyl-sn-glycerol 3-phosphate + Acyl-CoA (R02241, EC 2.3.1.51). Catalysed by 1-acyl-sn-glycerol-3-phosphate acyltransferase: CRM71_05650.
* Digalactosyl-diacylglycerol => 1,2-Diacyl-3-beta-D-galactosyl-sn-glycerol. Digalactosyl-diacylglycerol + H2O <=> 1,2-Diacyl-3-beta-D-galactosyl-sn-glycerol + D-Galactose (R04470, EC 3.2.1.22). Catalysed by alpha-galactosidase: CRM71_07730.
* D-Glycerate => 2-Phospho-D-glycerate. D-Glycerate + ATP <=> 2-Phospho-D-glycerate + ADP (R08572, EC 2.7.1.165). Catalysed by glycerate 2-kinase: CRM71_04135.
